One subsystem of EMBL GEMs Algibacter aquaticus SK 16, a genome-scale metabolic model of Algibacter aquaticus SK 16: 108 reactions and 8 genes.
The model file names no subsystems; reactions are grouped by the subsystem or pathway that their identifiers have in BiGG, VMH, KEGG or MetaCyc, so a group may be only a fragment of its pathway.

1. 2-acyl-glycerophospho-ethanolamine acyltransferase (n-C12:0)
   2-Acyl-sn-glycero-3-phosphoethanolamine (n-C12:0) + ATP + Dodecanoate (n-C12:0) → AMP + Phosphatidylethanolamine (didodecanoyl, n-C12:0) + Diphosphate  (cytosol)

2. 2-acyl-glycerophospho-ethanolamine acyltransferase (n-C14:0)
   2-Acyl-sn-glycero-3-phosphoethanolamine (n-C14:0) + ATP + Tetradecanoate (n-C14:0) → AMP + Phosphatidylethanolamine (ditetradecanoyl, n-C14:0) + Diphosphate  (cytosol)

3. 2-acyl-glycerophospho-ethanolamine acyltransferase (n-C16:0), EC 2.3.1.40
   2-Acyl-sn-glycero-3-phosphoethanolamine (n-C16:0) + ATP + Hexadecanoate (n-C16:0) → AMP + Phosphatidylethanolamine (dihexadecanoyl, n-C16:0) + Diphosphate  (cytosol)

4. Glycerophosphodiester phosphodiesterase (Glycerophosphoglycerol), EC 3.1.4.46
   Glycerophosphoglycerol + H2O → Glycerol + Glycerol 3-phosphate + H+  (cytosol)
   Genes: WP_069830278.1

5. Glycerol-3-phosphate acyltransferase (C12:0), EC 2.3.1.15
   Dodecanoyl-ACP (n-C12:0ACP) + Glycerol 3-phosphate → 1-dodecanoyl-sn-glycerol 3-phosphate + Acyl carrier protein  (cytosol)

6. 1-tetradecanoyl-sn-glycerol 3-phosphate O-acyltransferase (n-C12:0), EC 2.3.1.51
   1-dodecanoyl-sn-glycerol 3-phosphate + Dodecanoyl-ACP (n-C12:0ACP) → Acyl carrier protein + 1,2-didodecanoyl-sn-glycerol 3-phosphate  (cytosol)
   Genes: WP_069831036.1

7. CDP-diacylglycerol synthetase (n-C12:0), EC 2.7.7.41
   CTP + H+ + 1,2-didodecanoyl-sn-glycerol 3-phosphate → CDP-1,2-didodecanoylglycerol + Diphosphate  (cytosol)
   Genes: WP_069830792.1

8. Phosphatidylglycerol synthase (n-C12:0), EC 2.7.8.5
   CDP-1,2-didodecanoylglycerol + Glycerol 3-phosphate → CMP + H+ + Phosphatidylglycerophosphate (didodecanoyl, n-C12:0)  (cytosol)

9. Phosphatidylglycerol phosphate phosphatase (n-C14:0), EC 3.1.3.27
   H2O + Phosphatidylglycerophosphate (didodecanoyl, n-C12:0) → Phosphatidylglycerol (didodecanoyl, n-C12:0) + Phosphate  (cytosol)
   Genes: WP_069829864.1

10. Phosphatidate phosphatase (n-C12:0)
   H2O + 1,2-didodecanoyl-sn-glycerol 3-phosphate → 1,2-Diacyl-sn-glycerol (didodecanoyl, n-C12:0) + Phosphate  (cytosol)
   Genes: WP_069829864.1

11. Diacylglycerol kinase (n-C12:0)
   1,2-Diacyl-sn-glycerol (didodecanoyl, n-C12:0) + ATP → ADP + H+ + 1,2-didodecanoyl-sn-glycerol 3-phosphate  (cytosol)

12. Glycerol-3-phosphate acyltransferase (C14:0), EC 2.3.1.15
   Glycerol 3-phosphate + Myristoyl-ACP (n-C14:0ACP) → 1-tetradecanoyl-sn-glycerol 3-phosphate + Acyl carrier protein  (cytosol)

13. 1-tetradecanoyl-sn-glycerol 3-phosphate O-acyltransferase (n-C14:0), EC 2.3.1.51
   1-tetradecanoyl-sn-glycerol 3-phosphate + Myristoyl-ACP (n-C14:0ACP) → Acyl carrier protein + 1,2-ditetradecanoyl-sn-glycerol 3-phosphate  (cytosol)
   Genes: WP_069831036.1

14. CDP-diacylglycerol synthetase (n-C14:0), EC 2.7.7.41
   CTP + H+ + 1,2-ditetradecanoyl-sn-glycerol 3-phosphate → CDP-1,2-ditetradecanoylglycerol + Diphosphate  (cytosol)
   Genes: WP_069830792.1

15. Phosphatidylglycerol synthase (n-C14:0)
   CDP-1,2-ditetradecanoylglycerol + Glycerol 3-phosphate → CMP + H+ + Phosphatidylglycerophosphate (ditetradecanoyl, n-C14:0)  (cytosol)

16. Phosphatidylglycerol phosphate phosphatase (n-C14:0)
   H2O + Phosphatidylglycerophosphate (ditetradecanoyl, n-C14:0) → Phosphatidylglycerol (ditetradecanoyl, n-C14:0) + Phosphate  (cytosol)
   Genes: WP_069829864.1

17. Phosphatidate phosphatase (n-C14:0)
   H2O + 1,2-ditetradecanoyl-sn-glycerol 3-phosphate → 1,2-Diacyl-sn-glycerol (ditetradecanoyl, n-C14:0) + Phosphate  (cytosol)
   Genes: WP_069829864.1

18. Diacylglycerol kinase (n-C14:0)
   1,2-Diacyl-sn-glycerol (ditetradecanoyl, n-C14:0) + ATP → ADP + H+ + 1,2-ditetradecanoyl-sn-glycerol 3-phosphate  (cytosol)

19. Glycerol-3-phosphate acyltransferase (C14:1), EC 2.3.1.15
   Glycerol 3-phosphate + Cis-tetradec-7-enoyl-[acyl-carrier protein] (n-C14:1) → 1-tetradec-7-enoyl-sn-glycerol 3-phosphate + Acyl carrier protein  (cytosol)

20. 1-tetradec-7-enoyl-sn-glycerol 3-phosphate O-acyltransferase (n-C14:1), EC 2.3.1.51
   1-tetradec-7-enoyl-sn-glycerol 3-phosphate + Cis-tetradec-7-enoyl-[acyl-carrier protein] (n-C14:1) → Acyl carrier protein + 1,2-ditetradec-7-enoyl-sn-glycerol 3-phosphate  (cytosol)
   Genes: WP_069831036.1

21. CDP-diacylglycerol synthetase (n-C14:1), EC 2.7.7.41
   CTP + H+ + 1,2-ditetradec-7-enoyl-sn-glycerol 3-phosphate → CDP-1,2-ditetradec-7-enoylglycerol + Diphosphate  (cytosol)

22. Phosphatidylglycerol synthase (n-C14:1)
   CDP-1,2-ditetradec-7-enoylglycerol + Glycerol 3-phosphate → CMP + H+ + Phosphatidylglycerophosphate (ditetradec-7-enoyl, n-C14:1)  (cytosol)

23. Phosphatidylglycerol phosphate phosphatase (n-C14:1)
   H2O + Phosphatidylglycerophosphate (ditetradec-7-enoyl, n-C14:1) → Phosphatidylglycerol (ditetradec-7-enoyl, n-C14:1) + Phosphate  (cytosol)
   Genes: WP_069829864.1

24. Phosphatidylserine syntase (n-C14:1)
   CDP-1,2-ditetradec-7-enoylglycerol + L-Serine → CMP + H+ + Phosphatidylserine (ditetradec-7-enoyl, n-C14:1)  (cytosol)

25. Phosphatidylserine decarboxylase (n-C14:1)
   H+ + Phosphatidylserine (ditetradec-7-enoyl, n-C14:1) → CO2 + Phosphatidylethanolamine (ditetradec-7-enoyl, n-C14:1)  (cytosol)
   Genes: WP_069831763.1

26. Phosphatidate phosphatase (n-C14:1)
   H2O + 1,2-ditetradec-7-enoyl-sn-glycerol 3-phosphate → 1,2-Diacyl-sn-glycerol (ditetradec-7-enoyl, n-C14:1) + Phosphate  (cytosol)
   Genes: WP_069829864.1

27. Diacylglycerol kinase (n-C14:1)
   1,2-Diacyl-sn-glycerol (ditetradec-7-enoyl, n-C14:1) + ATP → ADP + H+ + 1,2-ditetradec-7-enoyl-sn-glycerol 3-phosphate  (cytosol)

28. Glycerol-3-phosphate acyltransferase (C16:0), EC 2.3.1.15
   Glycerol 3-phosphate + Palmitoyl-ACP (n-C16:0ACP) → 1-hexadecanoyl-sn-glycerol 3-phosphate + Acyl carrier protein  (cytosol)

29. 1-hexadecanoyl-sn-glycerol 3-phosphate O-acyltransferase (n-C16:0), EC 2.3.1.51
   1-hexadecanoyl-sn-glycerol 3-phosphate + Palmitoyl-ACP (n-C16:0ACP) → Acyl carrier protein + 1,2-dihexadecanoyl-sn-glycerol 3-phosphate  (cytosol)
   Genes: WP_069828549.1 or WP_069831036.1

30. CDP-diacylglycerol synthetase (n-C16:0), EC 2.7.7.41
   CTP + H+ + 1,2-dihexadecanoyl-sn-glycerol 3-phosphate → CDP-1,2-dihexadecanoylglycerol + Diphosphate  (cytosol)
   Genes: WP_069830792.1

31. Phosphatidylglycerol synthase (n-C16:0), EC 2.7.8.5
   CDP-1,2-dihexadecanoylglycerol + Glycerol 3-phosphate → CMP + H+ + Phosphatidylglycerophosphate (dihexadecanoyl, n-C16:0)  (cytosol)

32. Phosphatidylglycerol phosphate phosphatase (n-C16:0), EC 3.1.3.27
   H2O + Phosphatidylglycerophosphate (dihexadecanoyl, n-C16:0) → Phosphatidylglycerol (dihexadecanoyl, n-C16:0) + Phosphate  (cytosol)
   Genes: WP_069829864.1

33. Phosphatidate phosphatase (n-C16:0), EC 3.1.3.4
   H2O + 1,2-dihexadecanoyl-sn-glycerol 3-phosphate → 1,2-Diacyl-sn-glycerol (dihexadecanoyl, n-C16:0) + Phosphate  (cytosol)
   Genes: WP_069829864.1

34. Diacylglycerol kinase (n-C16:0), EC 2.7.1.107
   1,2-Diacyl-sn-glycerol (dihexadecanoyl, n-C16:0) + ATP → ADP + H+ + 1,2-dihexadecanoyl-sn-glycerol 3-phosphate  (cytosol)

35. Glycerol-3-phosphate acyltransferase (C16:1), EC 2.3.1.15
   Glycerol 3-phosphate + Cis-hexadec-9-enoyl-[acyl-carrier protein] (n-C16:1) → 1-hexadec-9-enoyl-sn-glycerol 3-phosphate + Acyl carrier protein  (cytosol)

36. 1-hexadec-7-enoyl-sn-glycerol 3-phosphate O-acyltransferase (n-C16:1), EC 2.3.1.51
   1-hexadec-9-enoyl-sn-glycerol 3-phosphate + Cis-hexadec-9-enoyl-[acyl-carrier protein] (n-C16:1) → Acyl carrier protein + 1,2-dihexadec-9-enoyl-sn-glycerol 3-phosphate  (cytosol)
   Genes: WP_069831036.1

37. CDP-diacylglycerol synthetase (n-C16:1), EC 2.7.7.41
   CTP + H+ + 1,2-dihexadec-9-enoyl-sn-glycerol 3-phosphate → CDP-1,2-dihexadec-9-enoylglycerol + Diphosphate  (cytosol)
   Genes: WP_069830792.1

38. Phosphatidylglycerol synthase (n-C16:1), EC 2.7.8.5
   CDP-1,2-dihexadec-9-enoylglycerol + Glycerol 3-phosphate → CMP + H+ + Phosphatidylglycerophosphate (dihexadec-9-enoyl, n-C16:1)  (cytosol)

39. Phosphatidylglycerol phosphate phosphatase (n-C16:1), EC 3.1.3.27
   H2O + Phosphatidylglycerophosphate (dihexadec-9-enoyl, n-C16:1) → Phosphatidylglycerol (dihexadec-9-enoyl, n-C16:1) + Phosphate  (cytosol)
   Genes: WP_069829864.1

40. Phosphatidylserine syntase (n-C16:1), EC 2.7.8.8
   CDP-1,2-dihexadec-9-enoylglycerol + L-Serine → CMP + H+ + Phosphatidylserine (dihexadec-9-enoyl, n-C16:1)  (cytosol)

41. Phosphatidylserine decarboxylase (n-C16:1), EC 4.1.1.65
   H+ + Phosphatidylserine (dihexadec-9-enoyl, n-C16:1) → CO2 + Phosphatidylethanolamine (dihexadec-9enoyl, n-C16:1)  (cytosol)
   Genes: WP_069831763.1

42. Phosphatidate phosphatase (n-C16:1)
   H2O + 1,2-dihexadec-9-enoyl-sn-glycerol 3-phosphate → 1,2-Diacyl-sn-glycerol (dihexadec-9-enoyl, n-C16:1) + Phosphate  (cytosol)
   Genes: WP_069829864.1

43. Diacylglycerol kinase (n-C16:1)
   1,2-Diacyl-sn-glycerol (dihexadec-9-enoyl, n-C16:1) + ATP → ADP + H+ + 1,2-dihexadec-9-enoyl-sn-glycerol 3-phosphate  (cytosol)

44. Glycerol-3-phosphate acyltransferase (C18:0), EC 2.3.1.15
   Glycerol 3-phosphate + Octadecanoyl-ACP (n-C18:0ACP) → 1-octadecanoyl-sn-glycerol 3-phosphate + Acyl carrier protein  (cytosol)

45. 1-octadecanoyl-sn-glycerol 3-phosphate O-acyltransferase (n-C18:0), EC 2.3.1.51
   1-octadecanoyl-sn-glycerol 3-phosphate + Octadecanoyl-ACP (n-C18:0ACP) → Acyl carrier protein + 1,2-dioctadecanoyl-sn-glycerol 3-phosphate  (cytosol)
   Genes: WP_069831036.1

46. CDP-diacylglycerol synthetase (n-C18:0), EC 2.7.7.41
   CTP + H+ + 1,2-dioctadecanoyl-sn-glycerol 3-phosphate → CDP-1,2-dioctadecanoylglycerol + Diphosphate  (cytosol)
   Genes: WP_069830792.1

47. Phosphatidylglycerol synthase (n-C18:0), EC 2.7.8.5
   CDP-1,2-dioctadecanoylglycerol + Glycerol 3-phosphate → CMP + H+ + Phosphatidylglycerophosphate (dioctadecanoyl, n-C18:0)  (cytosol)

48. Phosphatidylglycerol phosphate phosphatase (n-C18:0), EC 3.1.3.27
   H2O + Phosphatidylglycerophosphate (dioctadecanoyl, n-C18:0) → Phosphatidylglycerol (dioctadecanoyl, n-C18:0) + Phosphate  (cytosol)
   Genes: WP_069829864.1

49. Phosphatidylserine syntase (n-C18:0), EC 2.7.8.8
   CDP-1,2-dioctadecanoylglycerol + L-Serine → CMP + H+ + Phosphatidylserine (dioctadecanoyl, n-C18:0)  (cytosol)

50. Phosphatidylserine decarboxylase (n-C18:0), EC 4.1.1.65
   H+ + Phosphatidylserine (dioctadecanoyl, n-C18:0) → CO2 + Phosphatidylethanolamine (dioctadecanoyl, n-C18:0)  (cytosol)
   Genes: WP_069831763.1

51. Phosphatidate phosphatase (n-C18:0)
   H2O + 1,2-dioctadecanoyl-sn-glycerol 3-phosphate → 1,2-Diacyl-sn-glycerol (dioctadecanoyl, n-C18:0) + Phosphate  (cytosol)
   Genes: WP_069829864.1

52. Diacylglycerol kinase (n-C18:0)
   1,2-Diacyl-sn-glycerol (dioctadecanoyl, n-C18:0) + ATP → ADP + H+ + 1,2-dioctadecanoyl-sn-glycerol 3-phosphate  (cytosol)

53. Glycerol-3-phosphate acyltransferase (C18:1), EC 2.3.1.15
   Glycerol 3-phosphate + Cis-octadec-11-enoyl-[acyl-carrier protein] (n-C18:1) → 1-octadec-11-enoyl-sn-glycerol 3-phosphate + Acyl carrier protein  (cytosol)

54. 1-octadec-7-enoyl-sn-glycerol 3-phosphate O-acyltransferase (n-C18:1), EC 2.3.1.51
   1-octadec-11-enoyl-sn-glycerol 3-phosphate + Cis-octadec-11-enoyl-[acyl-carrier protein] (n-C18:1) → Acyl carrier protein + 1,2-dioctadec-11-enoyl-sn-glycerol 3-phosphate  (cytosol)
   Genes: WP_069831036.1

55. CDP-diacylglycerol synthetase (n-C18:1), EC 2.7.7.41
   CTP + H+ + 1,2-dioctadec-11-enoyl-sn-glycerol 3-phosphate → CDP-1,2-dioctadec-11-enoylglycerol + Diphosphate  (cytosol)
   Genes: WP_069830792.1

56. Phosphatidylglycerol synthase (n-C18:1), EC 2.7.8.5
   CDP-1,2-dioctadec-11-enoylglycerol + Glycerol 3-phosphate → CMP + H+ + Phosphatidylglycerophosphate (dioctadec-11-enoyl, n-C18:1)  (cytosol)

57. Phosphatidylglycerol phosphate phosphatase (n-C18:1), EC 3.1.3.27
   H2O + Phosphatidylglycerophosphate (dioctadec-11-enoyl, n-C18:1) → Phosphatidylglycerol (dioctadec-11-enoyl, n-C18:1) + Phosphate  (cytosol)
   Genes: WP_069829864.1

58. Phosphatidylserine syntase (n-C18:1), EC 2.7.8.8
   CDP-1,2-dioctadec-11-enoylglycerol + L-Serine → CMP + H+ + Phosphatidylserine (dioctadec-11-enoyl, n-C18:1)  (cytosol)

59. Phosphatidylserine decarboxylase (n-C18:1), EC 4.1.1.65
   H+ + Phosphatidylserine (dioctadec-11-enoyl, n-C18:1) → CO2 + Phosphatidylethanolamine (dioctadec-11-enoyl, n-C18:1)  (cytosol)
   Genes: WP_069831763.1

60. Phosphatidate phosphatase (n-C18:1)
   H2O + 1,2-dioctadec-11-enoyl-sn-glycerol 3-phosphate → 1,2-Diacyl-sn-glycerol (dioctadec-11-enoyl, n-C18:1) + Phosphate  (cytosol)
   Genes: WP_069829864.1

61. Diacylglycerol kinase (n-C18:1)
   1,2-Diacyl-sn-glycerol (dioctadec-11-enoyl, n-C18:1) + ATP → ADP + H+ + 1,2-dioctadec-11-enoyl-sn-glycerol 3-phosphate  (cytosol)

62. Glycerol-3-phosphate dehydrogenase (NAD), EC 1.1.1.94
   Glycerol 3-phosphate + Nicotinamide adenine dinucleotide ⇌ Dihydroxyacetone phosphate + H+ + Nicotinamide adenine dinucleotide - reduced  (cytosol)
   Genes: WP_069829170.1

63. Lysophospholipase L2 (2-acylglycerophosphoethanolamine, n-C14:1)
   2-Acyl-sn-glycero-3-phosphoethanolamine (n-C14:1) + H2O → Sn-Glycero-3-phosphoethanolamine + H+ + Tetradecenoate (n-C14:1)  (cytosol)

64. Glycerophosphodiester phosphodiesterase (Glycerophosphoethanolamine), EC 3.1.4.46
   Sn-Glycero-3-phosphoethanolamine + H2O → Ethanolamine + Glycerol 3-phosphate + H+  (cytosol)
   Genes: WP_069830278.1 or WP_069831593.1

65. Lysophospholipase L2 (2-acylglycerophosphoethanolamine, n-C18:0), EC 3.1.1.5
   2-Acyl-sn-glycero-3-phosphoethanolamine (n-C18:0) + H2O → Sn-Glycero-3-phosphoethanolamine + H+ + Octadecanoate (n-C18:0)  (cytosol)

66. Phosphatidate phosphatase (periplasmic, n-C12:0)
   H2O + 1,2-didodecanoyl-sn-glycerol 3-phosphate → 1,2-Diacyl-sn-glycerol (didodecanoyl, n-C12:0) + Phosphate  (periplasm)
   Genes: WP_069829864.1

67. Phosphatidylglycerol phosphate phosphatase (periplasm, n-C14:0), EC 3.1.3.27
   H2O + Phosphatidylglycerophosphate (didodecanoyl, n-C12:0) → Phosphatidylglycerol (didodecanoyl, n-C12:0) + Phosphate  (periplasm)
   Genes: WP_069829864.1

68. Phospholipase A2 (phosphatidylglycerol, n-C12:0) (periplasm)
   H2O + Phosphatidylglycerol (didodecanoyl, n-C12:0) → 1-Acyl-sn-glycero-3-phosphoglycerol (n-C12:0) + Dodecanoate (n-C12:0) + H+  (periplasm)

69. Lysophospholipase L1 (2-acylglycerophosphoglycerol, n-C12:0) (periplasm)
   1-Acyl-sn-glycero-3-phosphoglycerol (n-C12:0) + H2O → Dodecanoate (n-C12:0) + Glycerophosphoglycerol + H+  (periplasm)

70. Phosphatidylglycerol phosphate phosphatase (periplasm, n-C14:0)
   H2O + Phosphatidylglycerophosphate (ditetradecanoyl, n-C14:0) → Phosphatidylglycerol (ditetradecanoyl, n-C14:0) + Phosphate  (periplasm)
   Genes: WP_069829864.1

71. Cardiolipin synthase (periplasmic, n-C14:0)
   2 Phosphatidylglycerol (ditetradecanoyl, n-C14:0) ⇌ Cardiolipin (tetratetradecanoyl, n-C14:0) + Glycerol  (periplasm)

72. Cardiolipin hydrolase (periplasm, n-C14:0)
   Cardiolipin (tetratetradecanoyl, n-C14:0) + H2O → H+ + 1,2-ditetradecanoyl-sn-glycerol 3-phosphate + Phosphatidylglycerol (ditetradecanoyl, n-C14:0)  (periplasm)

73. Phosphatidate phosphatase (periplasmic, n-C14:0)
   H2O + 1,2-ditetradecanoyl-sn-glycerol 3-phosphate → 1,2-Diacyl-sn-glycerol (ditetradecanoyl, n-C14:0) + Phosphate  (periplasm)
   Genes: WP_069829864.1

74. Phospholipase A2 (phosphatidylglycerol, n-C14:0) (periplasm)
   H2O + Phosphatidylglycerol (ditetradecanoyl, n-C14:0) → 1-Acyl-sn-glycero-3-phosphoglycerol (n-C14:0) + H+ + Tetradecanoate (n-C14:0)  (periplasm)

75. Lysophospholipase L1 (2-acylglycerophosphoglycerol, n-C14:0) (periplasm)
   1-Acyl-sn-glycero-3-phosphoglycerol (n-C14:0) + H2O → Glycerophosphoglycerol + H+ + Tetradecanoate (n-C14:0)  (periplasm)

76. Cardiolipin synthase (periplasmic, n-C14:1)
   2 Phosphatidylglycerol (ditetradec-7-enoyl, n-C14:1) ⇌ Cardiolipin (tetratetradec-7-enoyl, n-C14:1) + Glycerol  (periplasm)

77. Cardiolipin hydrolase (periplasm, n-C14:1)
   Cardiolipin (tetratetradec-7-enoyl, n-C14:1) + H2O → H+ + 1,2-ditetradec-7-enoyl-sn-glycerol 3-phosphate + Phosphatidylglycerol (ditetradec-7-enoyl, n-C14:1)  (periplasm)

78. Phosphatidate phosphatase (periplasmic, n-C14:1)
   H2O + 1,2-ditetradec-7-enoyl-sn-glycerol 3-phosphate → 1,2-Diacyl-sn-glycerol (ditetradec-7-enoyl, n-C14:1) + Phosphate  (periplasm)
   Genes: WP_069829864.1

79. Phospholipase A2 (phosphatidylglycerol, n-C14:1) (periplasm)
   H2O + Phosphatidylglycerol (ditetradec-7-enoyl, n-C14:1) → 1-Acyl-sn-glycero-3-phosphoglycerol (n-C14:1) + H+ + Tetradecenoate (n-C14:1)  (periplasm)

80. Lysophospholipase L1 (2-acylglycerophosphoglycerol, n-C14:1) (periplasm)
   1-Acyl-sn-glycero-3-phosphoglycerol (n-C14:1) + H2O → Glycerophosphoglycerol + H+ + Tetradecenoate (n-C14:1)  (periplasm)

81. Cardiolipin synthase (periplasmic, n-C16:0)
   2 Phosphatidylglycerol (dihexadecanoyl, n-C16:0) ⇌ Cardiolipin (tetrahexadecanoyl, n-C16:0) + Glycerol  (periplasm)

82. Cardiolipin hydrolase (periplasm, n-C16:0)
   Cardiolipin (tetrahexadecanoyl, n-C16:0) + H2O → H+ + 1,2-dihexadecanoyl-sn-glycerol 3-phosphate + Phosphatidylglycerol (dihexadecanoyl, n-C16:0)  (periplasm)

83. Phosphatidate phosphatase (periplasmic, n-C16:0), EC 3.1.3.4
   H2O + 1,2-dihexadecanoyl-sn-glycerol 3-phosphate → 1,2-Diacyl-sn-glycerol (dihexadecanoyl, n-C16:0) + Phosphate  (periplasm)
   Genes: WP_069829864.1

84. Phospholipase A2 (phosphatidylglycerol, n-C16:0) (periplasm)
   H2O + Phosphatidylglycerol (dihexadecanoyl, n-C16:0) → 1-Acyl-sn-glycero-3-phosphoglycerol (n-C16:0) + H+ + Hexadecanoate (n-C16:0)  (periplasm)

85. Lysophospholipase L1 (2-acylglycerophosphoglycerol, n-C16:0) (periplasm)
   1-Acyl-sn-glycero-3-phosphoglycerol (n-C16:0) + H2O → Glycerophosphoglycerol + H+ + Hexadecanoate (n-C16:0)  (periplasm)

86. Cardiolipin synthase (periplasmic, n-C16:1)
   2 Phosphatidylglycerol (dihexadec-9-enoyl, n-C16:1) ⇌ Cardiolipin (tetrahexadec-9-enoyl, n-C16:1) + Glycerol  (periplasm)

87. Cardiolipin hydrolase (periplasm, n-C16:1)
   Cardiolipin (tetrahexadec-9-enoyl, n-C16:1) + H2O → H+ + 1,2-dihexadec-9-enoyl-sn-glycerol 3-phosphate + Phosphatidylglycerol (dihexadec-9-enoyl, n-C16:1)  (periplasm)

88. Phosphatidate phosphatase (periplasmic, n-C16:1)
   H2O + 1,2-dihexadec-9-enoyl-sn-glycerol 3-phosphate → 1,2-Diacyl-sn-glycerol (dihexadec-9-enoyl, n-C16:1) + Phosphate  (periplasm)
   Genes: WP_069829864.1

89. Phospholipase A2 (phosphatidylglycerol, n-C16:1) (periplasm)
   H2O + Phosphatidylglycerol (dihexadec-9-enoyl, n-C16:1) → 1-Acyl-sn-glycero-3-phosphoglycerol (n-C16:1) + H+ + Hexadecenoate (n-C16:1)  (periplasm)

90. Lysophospholipase L1 (2-acylglycerophosphoglycerol, n-C16:1) (periplasm)
   1-Acyl-sn-glycero-3-phosphoglycerol (n-C16:1) + H2O → Glycerophosphoglycerol + H+ + Hexadecenoate (n-C16:1)  (periplasm)

91. Cardiolipin synthase (periplasmic, n-C18:0)
   2 Phosphatidylglycerol (dioctadecanoyl, n-C18:0) ⇌ Cardiolipin (tetraoctadecanoyl, n-C18:0) + Glycerol  (periplasm)

92. Cardiolipin hydrolase (periplasm, n-C18:0)
   Cardiolipin (tetraoctadecanoyl, n-C18:0) + H2O → H+ + 1,2-dioctadecanoyl-sn-glycerol 3-phosphate + Phosphatidylglycerol (dioctadecanoyl, n-C18:0)  (periplasm)

93. Phosphatidate phosphatase (periplasmic, n-C18:0)
   H2O + 1,2-dioctadecanoyl-sn-glycerol 3-phosphate → 1,2-Diacyl-sn-glycerol (dioctadecanoyl, n-C18:0) + Phosphate  (periplasm)
   Genes: WP_069829864.1

94. Cardiolipin synthase (periplasmic, n-C18:1)
   2 Phosphatidylglycerol (dioctadec-11-enoyl, n-C18:1) ⇌ Cardiolipin (tetraoctadec-11-enoyl, n-C18:1) + Glycerol  (periplasm)

95. Cardiolipin hydrolase (periplasm, n-C18:1)
   Cardiolipin (tetraoctadec-11-enoyl, n-C18:1) + H2O → H+ + 1,2-dioctadec-11-enoyl-sn-glycerol 3-phosphate + Phosphatidylglycerol (dioctadec-11-enoyl, n-C18:1)  (periplasm)

96. Phosphatidate phosphatase (periplasmic, n-C18:1)
   H2O + 1,2-dioctadec-11-enoyl-sn-glycerol 3-phosphate → 1,2-Diacyl-sn-glycerol (dioctadec-11-enoyl, n-C18:1) + Phosphate  (periplasm)
   Genes: WP_069829864.1

97. Phospholipase A2 (phosphatidylglycerol, n-C18:1) (periplasm)
   H2O + Phosphatidylglycerol (dioctadec-11-enoyl, n-C18:1) → 1-Acyl-sn-glycero-3-phosphoglycerol (n-C18:1) + H+ + Octadecenoate (n-C18:1)  (periplasm)

98. Lysophospholipase L1 (2-acylglycerophosphoglycerol, n-C18:1) (periplasm)
   1-Acyl-sn-glycero-3-phosphoglycerol (n-C18:1) + H2O → Glycerophosphoglycerol + H+ + Octadecenoate (n-C18:1)  (periplasm)

99. Phosphatidylglycerol phosphate phosphatase (periplasm, n-C14:1)
   H2O + Phosphatidylglycerophosphate (ditetradec-7-enoyl, n-C14:1) → Phosphatidylglycerol (ditetradec-7-enoyl, n-C14:1) + Phosphate  (periplasm)
   Genes: WP_069829864.1

100. Phosphatidylglycerol phosphate phosphatase (periplasm, n-C16:0), EC 3.1.3.27
   H2O + Phosphatidylglycerophosphate (dihexadecanoyl, n-C16:0) → Phosphatidylglycerol (dihexadecanoyl, n-C16:0) + Phosphate  (periplasm)
   Genes: WP_069829864.1

101. Phosphatidylglycerol phosphate phosphatase (periplasm, n-C16:1), EC 3.1.3.27
   H2O + Phosphatidylglycerophosphate (dihexadec-9-enoyl, n-C16:1) → Phosphatidylglycerol (dihexadec-9-enoyl, n-C16:1) + Phosphate  (periplasm)
   Genes: WP_069829864.1

102. Phosphatidylglycerol phosphate phosphatase (periplasm, n-C18:0), EC 3.1.3.27
   H2O + Phosphatidylglycerophosphate (dioctadecanoyl, n-C18:0) → Phosphatidylglycerol (dioctadecanoyl, n-C18:0) + Phosphate  (periplasm)
   Genes: WP_069829864.1

103. Phosphatidylglycerol phosphate phosphatase (periplasm, n-C18:1), EC 3.1.3.27
   H2O + Phosphatidylglycerophosphate (dioctadec-11-enoyl, n-C18:1) → Phosphatidylglycerol (dioctadec-11-enoyl, n-C18:1) + Phosphate  (periplasm)
   Genes: WP_069829864.1

104. Phospholipase A1 (phosphatidylethanolamine, n-C12:0) (periplasm)
   H2O + Phosphatidylethanolamine (didodecanoyl, n-C12:0) → 2-Acyl-sn-glycero-3-phosphoethanolamine (n-C12:0) + Dodecanoate (n-C12:0) + H+  (periplasm)

105. Phospholipase A1 (phosphatidylethanolamine, n-C14:0) (periplasm)
   H2O + Phosphatidylethanolamine (ditetradecanoyl, n-C14:0) → 2-Acyl-sn-glycero-3-phosphoethanolamine (n-C14:0) + H+ + Tetradecanoate (n-C14:0)  (periplasm)

106. Phospholipase A1 (phosphatidylethanolamine, n-C14:1) (periplasm)
   H2O + Phosphatidylethanolamine (ditetradec-7-enoyl, n-C14:1) → 2-Acyl-sn-glycero-3-phosphoethanolamine (n-C14:1) + H+ + Tetradecenoate (n-C14:1)  (periplasm)

107. Phospholipase A1 (phosphatidylethanolamine, n-C16:0) (periplasm), EC 3.1.1.32
   H2O + Phosphatidylethanolamine (dihexadecanoyl, n-C16:0) → 2-Acyl-sn-glycero-3-phosphoethanolamine (n-C16:0) + H+ + Hexadecanoate (n-C16:0)  (periplasm)

108. Phospholipase A1 (phosphatidylethanolamine, n-C18:0) (periplasm), EC 3.1.1.32
   H2O + Phosphatidylethanolamine (dioctadecanoyl, n-C18:0) → 2-Acyl-sn-glycero-3-phosphoethanolamine (n-C18:0) + H+ + Octadecanoate (n-C18:0)  (periplasm)

Subsystem: Glycerophospholipid metabolism